Organism: Solilutibacter tolerans. Proteins placed by automatic annotation (unreviewed entries).

Sub-pathway: 2-hydroxy-3-oxobutyl phosphate from D-ribulose 5-phosphate
Step 1 of 1: 3,4-dihydroxy-2-butanone-4-phosphate synthase (EC 4.1.99.12). Genes: ribB (SAMN05421546_0194, A0A1N6NBE9)
  D-ribulose 5-phosphate = (2S)-2-hydroxy-3-oxobutyl phosphate + formate + H(+) [RHEA:18457]

Sub-pathway: 5-amino-6-(D-ribitylamino)uracil from GTP
Step 2 of 4: diaminohydroxyphosphoribosylaminopyrimidine deaminase (EC 3.5.4.26); 5-amino-6-(5-phosphoribosylamino)uracil reductase (EC 1.1.1.193). Genes: SAMN05421546_0192 (A0A1N6NB74)
  2,5-diamino-6-hydroxy-4-(5-phosphoribosylamino)-pyrimidine + H2O + H(+) = 5-amino-6-(5-phospho-D-ribosylamino)uracil + NH4(+) [RHEA:21868]
  5-amino-6-(5-phospho-D-ribitylamino)uracil + NADP(+) = 5-amino-6-(5-phospho-D-ribosylamino)uracil + NADPH + H(+) [RHEA:17845]

Sub-pathway: riboflavin from 2-hydroxy-3-oxobutyl phosphate and 5-amino-6-(D-ribitylamino)uracil
Step 1 of 2: 6,7-dimethyl-8-ribityllumazine synthase (EC 2.5.1.78). Genes: ribH (SAMN05421546_0195, A0A1N6NBF2)
  (2S)-2-hydroxy-3-oxobutyl phosphate + 5-amino-6-(D-ribitylamino)uracil = 6,7-dimethyl-8-(1-D-ribityl)lumazine + phosphate + 2 H2O + H(+) [RHEA:26152]

Pathway: riboflavin biosynthesis (cofactor biosynthesis) in Solilutibacter tolerans.
